# Protein modification > targeting peptide maturation > endomembrane system > site-1 protease (S1P)

Organism: Gossypium hirsutum
Source: MapMan bin assignment (PLAZA 5.0)

Genes assigned to this bin (12):
- Gohir.A10G147200
- Gohir.A12G025200
- Gohir.D04G083366
- Gohir.A05G023600
- Gohir.A08G250201
- Gohir.A06G119402
- Gohir.D05G025033
- Gohir.D09G033000
- Gohir.D07G157100
- Gohir.D08G262300
- Gohir.D05G025100
- Gohir.A08G241500

Identifier: 18.11.1.2
Parent bin: Protein modification > targeting peptide maturation > endomembrane system
